Organism: Vibrio ezurae NBRC 102218. Proteins placed by automatic annotation (unreviewed entries).

Sub-pathway: AMP from IMP
Step 1 of 2: adenylosuccinate synthase (EC 6.3.4.4). Genes: purA (VEZ01S_56_00110, U3AN60)
  IMP + L-aspartate + GTP = N(6)-(1,2-dicarboxyethyl)-AMP + GDP + phosphate + 2 H(+) [RHEA:15753]
Step 2 of 2: adenylosuccinate lyase (EC 4.3.2.2). Genes: purB (VEZ01S_09_00830, U3CDI4)
  (2S)-2-[5-amino-1-(5-phospho-beta-D-ribosyl)imidazole-4-carboxamido]succinate = 5-amino-1-(5-phospho-beta-D-ribosyl)imidazole-4-carboxamide + fumarate [RHEA:23920]
  N(6)-(1,2-dicarboxyethyl)-AMP = fumarate + AMP [RHEA:16853]

Pathway: AMP biosynthesis via de novo pathway (purine metabolism) in Vibrio ezurae NBRC 102218.
